# Phenylalanine metabolism - Halopseudomonas maritima
KEGG pathway harr00360
Organism: Halopseudomonas maritima (Prokaryotes > Bacteria > other Gammaproteobacteria > Halopseudomonas)
Projected from a reference pathway through KEGG orthologs, so not all of it need apply to this organism.
Class: Metabolism > Amino acid metabolism

Reactions
  5-Carboxy-2-pentenoyl-CoA => (3S)-3-Hydroxyadipyl-CoA. 5-Carboxy-2-pentenoyl-CoA + H2O <=> (3S)-3-Hydroxyadipyl-CoA (R06942, EC 4.2.1.17). Catalysed by enoyl-CoA hydratase: HV822_17915.
  (3S)-3-Hydroxyadipyl-CoA => 3-Oxoadipyl-CoA. (3S)-3-Hydroxyadipyl-CoA + NAD+ <=> 3-Oxoadipyl-CoA + NADH + H+ (R06941, EC 1.1.1.157). Catalysed by 3-hydroxybutyryl-CoA dehydrogenase: HV822_09435, HV822_17545.
  Phenylpyruvate <=> L-Phenylalanine. L-Phenylalanine + 2-Oxoglutarate <=> Phenylpyruvate + L-Glutamate (R00694, EC 2.6.1.57, 2.6.1.9). Catalysed by histidinol-phosphate aminotransferase: hisC (HV822_02650), hisC (HV822_12805); aromatic-amino-acid transaminase: HV822_01445.
  D-Phenylalanine => Phenylpyruvate. D-Phenylalanine + H2O + Quinone <=> Phenylpyruvate + Ammonia + Hydroquinone (R01374, EC 1.4.5.1). Catalysed by D-amino-acid dehydrogenase: HV822_07705.
  L-Phenylalanine => 2-Phenylacetamide. L-Phenylalanine + Oxygen <=> 2-Phenylacetamide + CO2 (R00698, EC 1.11.1.21). Catalysed by catalase-peroxidase: katG (HV822_03355).
